Carbon fixation pathways in prokaryotes - Qipengyuania citrea
KEGG pathway qci00720
Organism: Qipengyuania citrea (Prokaryotes > Bacteria > Alphaproteobacteria > Qipengyuania)
Genes are placed on KEGG's reference pathway by orthology. The organism may not use every step.
Class: Metabolism > Energy metabolism

Carbon fixation is an important pathway for autotrophs living in various environments. Plants and cyanobacteria fix CO2 as organic compounds using solar energy mainly by the reductive pentose phosphate cycle (also called Calvin cycle, Calvin-Benson cycle, or Calvin-Benson-Bassham cycle). There are, at least, five additional carbon fixation pathways known to exist in autotrophic bacteria and archaea, which differ in reducing compounds, energy source, and oxygen sensitivity of enzymes. (i) The reductive citric acid cycle (Arnon-Buchanan cycle) is found in microaerophiles and anaerobes, such as green sulfur bacteria. In one complete turn of this cycle, four molecules of CO2 are fixed by the enzymes that are sensitive to oxygen, resulting in the production of one molecule of oxaloacetate, which is itself an intermediate of the cycle. (ii) The reductive acetyl-CoA pathway (Wood-Ljungdahl pathway) is found in strictly anaerobic bacteria and archaea (Proteobacteria, Planctomycetes, Spirochaetes, and Euryarchaeota), some of which are methane-forming. A bifunctional enzyme, carbon monoxide dehydrogenase/acetyl-CoA synthase, catalyzes the reactions from CO2 to CO and from CO2 to a methyl group, and then to generate acetyl-CoA. (iii) The 3-hydroxypropionate bicycle is found in some green non-sulphur bacteria of the family Chloroflexaceae. In one complete turn of this bicycle, three molecules of bicarbonate are converted into one molecule of pyruvate. In addition, this bicycle provides the secondary benefit of useful intermediates for biosynthesis: acetyl-CoA, glyoxylate, and succinyl-CoA. (iv) The hydroxypropionate-hydroxybutyrate cycle is found in aerobic Crenarchaeota, Acidianus, Metallosphaera, and Sulfolobales. Some of the intermediates and the carboxylation reactions are the same as in the 3-hydroxypropionate bicycle. One complete turn of this cycle generates two molecules of acetyl-CoA, one of which is reutilized in the the cycle and the other is removed for cell material biosynthesis. (v) The dicarboxylate-hydroxybutyrate cycle was named after its intermediates: succinate (a kind of dicarboxylate) and hydroxybutyrate. This cycle has been found only in Ignicoccus hospitals, a strictly anaerobic hyperthermophilic archaea. Recent genome study suggests that this cycle may exist in Desulfurococcales (to which Ignicoccus belongs) and Thermoproteales (a taxon close to the origin of archaea). The first half of the cycle, from acetyl-CoA to succinate-CoA, corresponds to the reductive citric acid cycle and the latter half of the cycle, from succinate-CoA to two molecules of acetyl-CoA, corresponds to the hydroxypropionate-hydroxybutyrate cycle.

## Reductive citrate cycle (Arnon-Buchanan cycle) (module M00173, partly present)
1) Acetyl-CoA => Pyruvate. 2 Reduced ferredoxin + Acetyl-CoA + CO2 + 2 H+ <=> 2 Oxidized ferredoxin + Pyruvate + CoA (R01196, EC 1.2.7.11). Catalysed by 2-oxoglutarate/2-oxoacid ferredoxin oxidoreductase subunit alpha: NCF85_07025; 2-oxoglutarate/2-oxoacid ferredoxin oxidoreductase subunit beta: NCF85_07020.
2) Pyruvate => Phosphoenolpyruvate. ATP + Pyruvate + Orthophosphate <=> AMP + Phosphoenolpyruvate + Diphosphate (R00206, EC 2.7.9.1). Catalysed by pyruvate, orthophosphate dikinase: ppdK (NCF85_05680).
3) Phosphoenolpyruvate => Oxaloacetate. Orthophosphate + Oxaloacetate <=> H2O + Phosphoenolpyruvate + CO2 (R00345, EC 4.1.1.31). Catalysed by phosphoenolpyruvate carboxylase: NCF85_00150.
4) Oxaloacetate => (S)-Malate. (S)-Malate + NAD+ <=> Oxaloacetate + NADH + H+ (R00342, EC 1.1.1.37). Catalysed by malate dehydrogenase: mdh (NCF85_04170).
5) (S)-Malate <=> Fumarate. (S)-Malate <=> Fumarate + H2O (R01082, EC 4.2.1.2). Catalysed by fumarate hydratase, class I: NCF85_14845; fumarate hydratase, class II: fumC (NCF85_12050).
6) Fumarate <=> Succinate. Quinone + Succinate <=> Hydroquinone + Fumarate (R02164, EC 1.3.5.1). Catalysed by succinate dehydrogenase flavoprotein subunit: sdhA (NCF85_07100); succinate dehydrogenase iron-sulfur subunit: NCF85_06780; succinate dehydrogenase cytochrome b subunit: sdhC (NCF85_07110); succinate dehydrogenase membrane anchor subunit: sdhD (NCF85_07105).
7) Succinate => Succinyl-CoA. ATP + Succinate + CoA <=> ADP + Orthophosphate + Succinyl-CoA (R00405, EC 6.2.1.5). Catalysed by succinyl-CoA synthetase alpha subunit: sucD (NCF85_04165); succinyl-CoA synthetase beta subunit: sucC (NCF85_14370).
8) Succinyl-CoA => 2-Oxoglutarate. 2 Reduced ferredoxin + Succinyl-CoA + CO2 + 2 H+ <=> 2 Oxidized ferredoxin + 2-Oxoglutarate + CoA (R01197, EC 1.2.7.11, 1.2.7.3). Catalysed by 2-oxoglutarate/2-oxoacid ferredoxin oxidoreductase subunit alpha: NCF85_07025; 2-oxoglutarate/2-oxoacid ferredoxin oxidoreductase subunit beta: NCF85_07020.
9) 2-Oxoglutarate => Isocitrate. Isocitrate + NADP+ <=> 2-Oxoglutarate + CO2 + NADPH + H+ (R00267, EC 1.1.1.42). Catalysed by isocitrate dehydrogenase: NCF85_04430.
10) Isocitrate => cis-Aconitate. Isocitrate <=> cis-Aconitate + H2O (R01900, EC 4.2.1.3). Catalysed by aconitate hydratase A / 2-methylisocitrate dehydratase: acnA (NCF85_11425).
11) cis-Aconitate => Citrate. Citrate <=> cis-Aconitate + H2O (R01325, EC 4.2.1.3). Catalysed by aconitate hydratase A / 2-methylisocitrate dehydratase: acnA.
12) Citrate => (3S)-Citryl-CoA. Reaction R01322. No gene is listed for this step.
13) (3S)-Citryl-CoA => Oxaloacetate + Acetyl-CoA. Reaction R00354. No gene is listed for this step.

## Further reactions
- Acetyl-CoA => Malonyl-CoA. ATP + Acetyl-CoA + HCO3- <=> ADP + Orthophosphate + Malonyl-CoA (R00742, EC 6.4.1.2). Catalysed by acetyl-CoA carboxylase, biotin carboxylase subunit: accC (NCF85_09070); acetyl-CoA carboxylase carboxyl transferase subunit alpha: NCF85_04605; acetyl-CoA carboxylase carboxyl transferase subunit beta: accD (NCF85_07575); acetyl-CoA carboxylase biotin carboxyl carrier protein: accB (NCF85_09065).
- (S)-Methylmalonyl-CoA => (R)-Methylmalonyl-CoA. (R)-Methylmalonyl-CoA <=> (S)-Methylmalonyl-CoA (R02765, EC 5.1.99.1). Catalysed by methylmalonyl-CoA/ethylmalonyl-CoA epimerase: mce (NCF85_04540).
- (R)-Methylmalonyl-CoA <=> Succinyl-CoA (R00833, EC 5.4.99.2). Catalysed by methylmalonyl-CoA mutase: scpA (NCF85_04555).
- 2-Methylfumaryl-CoA <=> 3-Methylfumaryl-CoA (R09283, EC 5.4.1.3). Catalysed by 2-methylfumaryl-CoA isomerase: NCF85_15360.
- 3-Methylfumaryl-CoA => (3S)-Citramalyl-CoA. 3-Methylfumaryl-CoA + H2O <=> (3S)-Citramalyl-CoA (R09282, EC 4.2.1.153). Catalysed by 3-methylfumaryl-CoA hydratase: NCF85_15350.
- Acetoacetyl-CoA => Acetyl-CoA. 2 Acetyl-CoA <=> CoA + Acetoacetyl-CoA (R00238, EC 2.3.1.9). Catalysed by acetyl-CoA C-acetyltransferase: NCF85_04485, NCF85_06705, NCF85_09855, NCF85_15355.
- 10-Formyltetrahydrofolate => 5,10-Methenyltetrahydrofolate. 5,10-Methenyltetrahydrofolate + H2O <=> 10-Formyltetrahydrofolate + H+ (R01655, EC 3.5.4.9). Catalysed by methylenetetrahydrofolate dehydrogenase (NADP+) / methenyltetrahydrofolate cyclohydrolase: folD (NCF85_16070).
- 5,10-Methenyltetrahydrofolate => 5,10-Methylenetetrahydrofolate. 5,10-Methylenetetrahydrofolate + NADP+ <=> 5,10-Methenyltetrahydrofolate + NADPH (R01220, EC 1.5.1.5). Catalysed by methylenetetrahydrofolate dehydrogenase (NADP+) / methenyltetrahydrofolate cyclohydrolase: folD.
- 5,10-Methylenetetrahydrofolate => 5-Methyltetrahydrofolate. 5-Methyltetrahydrofolate + NAD+ <=> 5,10-Methylenetetrahydrofolate + NADH + H+ (R07168, EC 1.5.1.54). Catalysed by methylenetetrahydrofolate reductase (NADH): metF (NCF85_01025).
- Acetate => Acetyl-CoA. ATP + Acetate + CoA <=> AMP + Diphosphate + Acetyl-CoA (R00235, EC 6.2.1.1). Catalysed by acetyl-CoA synthetase: acs (NCF85_04855).
